Oropetium_20150105_22321 targets
Oropetium thomaeum, PlantRegMap

Method: promoter motif matches that lie in conserved elements or pass the FunTFBS conservation filter

Targets with a functional binding site (FunTFBS) (23):
Oropetium_20150105_03267 Oropetium_20150105_04581 Oropetium_20150105_05883 Oropetium_20150105_06196 Oropetium_20150105_06605 Oropetium_20150105_06607 Oropetium_20150105_06698 Oropetium_20150105_08521 Oropetium_20150105_08992 Oropetium_20150105_11646 Oropetium_20150105_11813 Oropetium_20150105_16667 Oropetium_20150105_16796 Oropetium_20150105_19338 Oropetium_20150105_19937 Oropetium_20150105_22620 Oropetium_20150105_22714 Oropetium_20150105_23401 Oropetium_20150105_23460 Oropetium_20150105_25084 Oropetium_20150105_25256 Oropetium_20150105_26545 Oropetium_20150105_27811

Targets with a motif in a conserved element (289):
Oropetium_20150105_00003, Oropetium_20150105_00004, Oropetium_20150105_00040, Oropetium_20150105_00093, Oropetium_20150105_00206, Oropetium_20150105_00207, Oropetium_20150105_00347, Oropetium_20150105_00580, Oropetium_20150105_00630, Oropetium_20150105_00761, Oropetium_20150105_00779, Oropetium_20150105_00888, Oropetium_20150105_01043, Oropetium_20150105_01058, Oropetium_20150105_01206, Oropetium_20150105_01295, Oropetium_20150105_01301, Oropetium_20150105_01395, Oropetium_20150105_01562, Oropetium_20150105_01639, Oropetium_20150105_01985, Oropetium_20150105_02206, Oropetium_20150105_02209, Oropetium_20150105_02295, Oropetium_20150105_02298,
Oropetium_20150105_02362, Oropetium_20150105_02416, Oropetium_20150105_02597, Oropetium_20150105_02684, Oropetium_20150105_02921, Oropetium_20150105_03120, Oropetium_20150105_03121, Oropetium_20150105_03206, Oropetium_20150105_03698, Oropetium_20150105_04137, Oropetium_20150105_04146, Oropetium_20150105_04147, Oropetium_20150105_04225, Oropetium_20150105_04337, Oropetium_20150105_04374, Oropetium_20150105_04397, Oropetium_20150105_04493, Oropetium_20150105_04570, Oropetium_20150105_04679, Oropetium_20150105_04729, Oropetium_20150105_04748, Oropetium_20150105_04840, Oropetium_20150105_04878, Oropetium_20150105_04889, Oropetium_20150105_04926,
Oropetium_20150105_05156, Oropetium_20150105_05194, Oropetium_20150105_05312, Oropetium_20150105_05326, Oropetium_20150105_05357, Oropetium_20150105_05365, Oropetium_20150105_05394, Oropetium_20150105_05589, Oropetium_20150105_05615, Oropetium_20150105_05631, Oropetium_20150105_05863, Oropetium_20150105_05971, Oropetium_20150105_05972, Oropetium_20150105_06021, Oropetium_20150105_06069, Oropetium_20150105_06150, Oropetium_20150105_06184, Oropetium_20150105_06242, Oropetium_20150105_06342, Oropetium_20150105_06425, Oropetium_20150105_06569, Oropetium_20150105_06666, Oropetium_20150105_06704, Oropetium_20150105_06707, Oropetium_20150105_06819,
Oropetium_20150105_06829, Oropetium_20150105_07254, Oropetium_20150105_07302, Oropetium_20150105_07303, Oropetium_20150105_07419, Oropetium_20150105_07486, Oropetium_20150105_07487, Oropetium_20150105_07597, Oropetium_20150105_07614, Oropetium_20150105_07685, Oropetium_20150105_07700, Oropetium_20150105_07707, Oropetium_20150105_07708, Oropetium_20150105_07732, Oropetium_20150105_07872, Oropetium_20150105_07932, Oropetium_20150105_08190, Oropetium_20150105_08230, Oropetium_20150105_08234, Oropetium_20150105_08576, Oropetium_20150105_08825, Oropetium_20150105_08934, Oropetium_20150105_09059, Oropetium_20150105_09157, Oropetium_20150105_09355,
Oropetium_20150105_09489, Oropetium_20150105_09526, Oropetium_20150105_09566, Oropetium_20150105_09809, Oropetium_20150105_09848, Oropetium_20150105_09950, Oropetium_20150105_10009, Oropetium_20150105_10013, Oropetium_20150105_10203, Oropetium_20150105_10204, Oropetium_20150105_10283, Oropetium_20150105_10660, Oropetium_20150105_10924, Oropetium_20150105_11250, Oropetium_20150105_11412, Oropetium_20150105_11615, Oropetium_20150105_11650, Oropetium_20150105_11651, Oropetium_20150105_11726, Oropetium_20150105_11745, Oropetium_20150105_11893, Oropetium_20150105_11938, Oropetium_20150105_12120, Oropetium_20150105_12191, Oropetium_20150105_12199,
Oropetium_20150105_12213, Oropetium_20150105_12293, Oropetium_20150105_12713, Oropetium_20150105_12726, Oropetium_20150105_12856, Oropetium_20150105_12897, Oropetium_20150105_13275, Oropetium_20150105_13315, Oropetium_20150105_13352, Oropetium_20150105_13475, Oropetium_20150105_13500, Oropetium_20150105_13539, Oropetium_20150105_13546, Oropetium_20150105_13655, Oropetium_20150105_14155, Oropetium_20150105_14403, Oropetium_20150105_14410, Oropetium_20150105_14416, Oropetium_20150105_14430, Oropetium_20150105_14440, Oropetium_20150105_14546, Oropetium_20150105_14561, Oropetium_20150105_14637, Oropetium_20150105_14696, Oropetium_20150105_14828,
Oropetium_20150105_15217, Oropetium_20150105_15219, Oropetium_20150105_15244, Oropetium_20150105_15384, Oropetium_20150105_15453, Oropetium_20150105_15508, Oropetium_20150105_15728, Oropetium_20150105_15969, Oropetium_20150105_16174, Oropetium_20150105_16186, Oropetium_20150105_16540, Oropetium_20150105_16555, Oropetium_20150105_16569, Oropetium_20150105_16591, Oropetium_20150105_16620, Oropetium_20150105_16671, Oropetium_20150105_16747, Oropetium_20150105_16748, Oropetium_20150105_16901, Oropetium_20150105_17049, Oropetium_20150105_17125, Oropetium_20150105_17145, Oropetium_20150105_17204, Oropetium_20150105_17255, Oropetium_20150105_17263,
Oropetium_20150105_17284, Oropetium_20150105_17285, Oropetium_20150105_17433, Oropetium_20150105_17587, Oropetium_20150105_17604, Oropetium_20150105_17623, Oropetium_20150105_17685, Oropetium_20150105_17758, Oropetium_20150105_17766, Oropetium_20150105_17780, Oropetium_20150105_17785, Oropetium_20150105_17897, Oropetium_20150105_18096, Oropetium_20150105_18103, Oropetium_20150105_18292, Oropetium_20150105_18359, Oropetium_20150105_18738, Oropetium_20150105_18784, Oropetium_20150105_18846, Oropetium_20150105_19097, Oropetium_20150105_19151, Oropetium_20150105_19299, Oropetium_20150105_19613, Oropetium_20150105_19644, Oropetium_20150105_19717,
Oropetium_20150105_19721, Oropetium_20150105_19825, Oropetium_20150105_20058, Oropetium_20150105_20065, Oropetium_20150105_20075, Oropetium_20150105_20449, Oropetium_20150105_20471, Oropetium_20150105_20571, Oropetium_20150105_20605, Oropetium_20150105_20656, Oropetium_20150105_20676, Oropetium_20150105_20937, Oropetium_20150105_21067, Oropetium_20150105_21451, Oropetium_20150105_21560, Oropetium_20150105_21620, Oropetium_20150105_21633, Oropetium_20150105_21634, Oropetium_20150105_21687, Oropetium_20150105_21726, Oropetium_20150105_21769, Oropetium_20150105_21771, Oropetium_20150105_21773, Oropetium_20150105_21786, Oropetium_20150105_21819,
Oropetium_20150105_22038, Oropetium_20150105_22040, Oropetium_20150105_22346, Oropetium_20150105_22392, Oropetium_20150105_22517, Oropetium_20150105_22559, Oropetium_20150105_22712, Oropetium_20150105_22788, Oropetium_20150105_22920, Oropetium_20150105_22921, Oropetium_20150105_23154, Oropetium_20150105_23171, Oropetium_20150105_23270, Oropetium_20150105_23400, Oropetium_20150105_23410, Oropetium_20150105_23567, Oropetium_20150105_23624, Oropetium_20150105_23859, Oropetium_20150105_24000, Oropetium_20150105_24016, Oropetium_20150105_24112, Oropetium_20150105_24156, Oropetium_20150105_24236, Oropetium_20150105_24267, Oropetium_20150105_24277,
Oropetium_20150105_24386, Oropetium_20150105_24611, Oropetium_20150105_24705, Oropetium_20150105_24896, Oropetium_20150105_24919, Oropetium_20150105_24957, Oropetium_20150105_25042, Oropetium_20150105_25060, Oropetium_20150105_25235, Oropetium_20150105_25286, Oropetium_20150105_25291, Oropetium_20150105_25313, Oropetium_20150105_25444, Oropetium_20150105_25476, Oropetium_20150105_25633, Oropetium_20150105_25674, Oropetium_20150105_25689, Oropetium_20150105_25729, Oropetium_20150105_25960, Oropetium_20150105_25961, Oropetium_20150105_25962, Oropetium_20150105_26289, Oropetium_20150105_26333, Oropetium_20150105_26541, Oropetium_20150105_26572,
Oropetium_20150105_26652, Oropetium_20150105_26817, Oropetium_20150105_26836, Oropetium_20150105_26949, Oropetium_20150105_26955, Oropetium_20150105_27318, Oropetium_20150105_27371, Oropetium_20150105_27472, Oropetium_20150105_27476, Oropetium_20150105_27740, Oropetium_20150105_27756, Oropetium_20150105_27984, Oropetium_20150105_27998, Oropetium_20150105_28002
